A KEGG organism pathway
Organism: Symphalangus syndactylus (siamang) (Eukaryotes > Animals > Mammals > Primates)
Projected from a reference pathway through KEGG orthologs, so not all of it need apply to this organism.

[Interactions and regulation (reference wiring, genes placed by orthology)]
- ADAM17 activates HBEGF.
- HBEGF activates EGFR.
- CXCL8 activates CXCR1/CXCR2.
- CXCR1/CXCR2 acts indirectly on ADAM10.
- ADAM10 activates HBEGF.
- CSK inhibits SRC/LYN.
- PAK1 activates MAP3K14.
- PAK1 acts indirectly on MAP2K4 (phosphorylation).
- MAP3K14 activates the complex of CHUK + IKBKG + IKBKB by phosphorylation.
- MAP2K4 activates MAPK8/MAPK9/MAPK10 by phosphorylation.
- MAPK8/MAPK9/MAPK10 activates JUN.
- JUN induces expression of CXCL8 and CXCL1/129492252 [CXCL1_2_3]/129492254 [CXCL1_2_3].
- CHUK phosphorylates NFKBIA.
- NFKBIA dissociates from NFKB1/RELA.
- NFKB1/RELA induces expression of CCL5, CXCL1/129492252 [CXCL1_2_3]/129492254 [CXCL1_2_3] and CXCL8.
- IKBKB phosphorylates NFKBIA.
- MAPK12 group (MAPK12, MAPK11, MAPK13, MAPK14) induces expression of CXCL8 and CXCL1/129492252 [CXCL1_2_3]/129492254 [CXCL1_2_3].
- PTPRZ1 acts indirectly on GIT1 (phosphorylation).
- NOD1 acts indirectly on NFKB1/RELA.
- ATP6V1H group (ATP6V1H, ATP6V1A, ATP6V0D2, ATP6V0D1, ATP6V1B1, ATP6V1B2, ATP6V1C2, ATP6V1C1, ATP6V1D, ATP6V1E2, ATP6V1E1, ATP6V1F, ATP6V1G3, ATP6V1G2, ATP6V1G1, ATP6V0E1, ATP6V0A2, ATP6V0A1, TCIRG1, ATP6V0A4, ATP6V0C, ATP6V0B, ATP6AP1, 129491922 [ATPeV1F], 129460806 [ATPeV1G], 129487570 [ATPeV1G], 129468952 [ATPeV0E], 129491282 [ATPeV0E], 129473491 [ATPeV0C]) is linked to H+ (relation type not given).

[Genes]
- PLCG1 (129474522): (RefSeq) 1-phosphatidylinositol 4,5-bisphosphate phosphodiesterase gamma-1 isoform X3 [K01116; EC 3.1.4.11]
- ATP6V1H (129486465): V-type H+-transporting ATPase subunit H [K02144]
- ATP6V1A (129471718): V-type H+-transporting ATPase subunit A [K02145; EC 7.1.2.2]
- ATP6V0D2 (129485837): V-type H+-transporting ATPase subunit d [K02146]
- ATP6V0D1 (129492984): V-type H+-transporting ATPase subunit d [K02146]
- ATP6V1B1 (129462609): V-type H+-transporting ATPase subunit B [K02147]
- ATP6V1B2 (129491360): V-type H+-transporting ATPase subunit B [K02147]
- ATP6V1C2 (129467593): V-type H+-transporting ATPase subunit C [K02148]
- ATP6V1C1 (129486683): V-type H+-transporting ATPase subunit C [K02148]
- ATP6V1D (129488852): V-type H+-transporting ATPase subunit D [K02149]
- ATP6V1E2 (129463153): V-type H+-transporting ATPase subunit E [K02150]
- ATP6V1E1 (129468120): V-type H+-transporting ATPase subunit E [K02150]
- ATP6V1F (129484982): V-type H+-transporting ATPase subunit F [K02151]
- 129491922: V-type H+-transporting ATPase subunit F [K02151]
- ATP6V1G3 (129458499): V-type H+-transporting ATPase subunit G [K02152]
- 129460806: V-type H+-transporting ATPase subunit G [K02152]
- ATP6V1G2 (129472946): V-type H+-transporting ATPase subunit G [K02152]
- ATP6V1G1 (129478979): V-type H+-transporting ATPase subunit G [K02152]
- 129487570: V-type H+-transporting ATPase subunit G [K02152]
- 129468952: V-type H+-transporting ATPase subunit e [K02153]
- ATP6V0E1 (129486005): V-type H+-transporting ATPase subunit e [K02153]
- 129491282: V-type H+-transporting ATPase subunit e [K02153]
- ATP6V0A2 (129460320): V-type H+-transporting ATPase subunit a [K02154]
- ATP6V0A1 (129469743): V-type H+-transporting ATPase subunit a [K02154]
- TCIRG1 (129478638): V-type H+-transporting ATPase subunit a [K02154]
- ATP6V0A4 (129485062): V-type H+-transporting ATPase subunit a [K02154]
- ATP6V0C (129462056): V-type H+-transporting ATPase 16kDa proteolipid subunit [K02155]
- 129473491: V-type H+-transporting ATPase 16kDa proteolipid subunit [K02155]
- CASP3 (129481304): caspase 3 [K02187; EC 3.4.22.56]
- NFKB1 (129492054): nuclear factor NF-kappa-B p105 subunit [K02580]
- ATP6V0B (129468973): V-type H+-transporting ATPase 21kDa proteolipid subunit [K03661]
- ATP6AP1 (129476170): V-type H+-transporting ATPase S1 subunit [K03662]
- CXCR1 (129488434): C-X-C chemokine receptor type 1 [K04175]
- EGFR (129489915): epidermal growth factor receptor [K04361; EC 2.7.10.1]
- RAC1 (129489573): (RefSeq) ras-related C3 botulinum toxin substrate 1 isoform X2 [K04392]
- CDC42 (129471885): (RefSeq) cell division control protein 42 homolog isoform X2 [K04393]
- PAK1 (129484659): (RefSeq) serine\/threonine-protein kinase PAK 1 isoform X1 [K04409; EC 2.7.11.1]
- MAP2K4 (129470325): mitogen-activated protein kinase kinase 4 [K04430; EC 2.7.12.2]
- MAPK8 (129480890): mitogen-activated protein kinase 8/9/10 (c-Jun N-terminal kinase) [K04440; EC 2.7.11.24]
- MAPK9 (129485903): mitogen-activated protein kinase 8/9/10 (c-Jun N-terminal kinase) [K04440; EC 2.7.11.24]
- MAPK10 (129492160): mitogen-activated protein kinase 8/9/10 (c-Jun N-terminal kinase) [K04440; EC 2.7.11.24]
- MAPK12 (129468569): p38 MAP kinase [K04441; EC 2.7.11.24]
- MAPK11 (129468570): p38 MAP kinase [K04441; EC 2.7.11.24]
- MAPK13 (129473645): p38 MAP kinase [K04441; EC 2.7.11.24]
- MAPK14 (129473646): p38 MAP kinase [K04441; EC 2.7.11.24]
- JUN (129458421): transcription factor AP-1 [K04448]
- MAP3K14 (129470701): mitogen-activated protein kinase kinase kinase 14 [K04466; EC 2.7.11.25]
- CHUK (129467595): inhibitor of nuclear factor kappa-B kinase subunit alpha [K04467; EC 2.7.11.10]
- NFKBIA (129489215): (RefSeq) NF-kappa-B inhibitor alpha [K04734]
- RELA (129469920): transcription factor p65 [K04735]
- CXCR2 (129488418): C-X-C chemokine receptor type 2 [K05050]
- MET (129484916): proto-oncogene tyrosine-protein kinase Met [K05099; EC 2.7.10.1]
- CXCL1 (129491725): C-X-C motif chemokine 1/2/3 [K05505]
- 129492252: C-X-C motif chemokine 1/2/3 [K05505]
- 129492254: C-X-C motif chemokine 1/2/3 [K05505]
- SRC (129474246): (RefSeq) proto-oncogene tyrosine-protein kinase Src isoform X1 [K05704; EC 2.7.10.2]
- CSK (129482252): C-terminal Src kinase [K05728; EC 2.7.10.4]
- GIT1 (129470085): (RefSeq) ARF GTPase-activating protein GIT1 isoform X1 [K05737]
- LYN (129486443): (RefSeq) tyrosine-protein kinase Lyn isoform X2 [K05854; EC 2.7.10.2]
- PLCG2 (129493473): (RefSeq) 1-phosphatidylinositol 4,5-bisphosphate phosphodiesterase gamma-2 isoform X1 [K05859; EC 3.1.4.11]
- ADAM17 (129468378): disintegrin and metalloproteinase domain-containing protein 17 [K06059; EC 3.4.24.86]
- F11R (134734473): junctional adhesion molecule 1 [K06089]
- ADAM10 (129482472): disintegrin and metalloproteinase domain-containing protein 10 [K06704; EC 3.4.24.81]
- JAM2 (129482866): junctional adhesion molecule 2 [K06735]
- JAM3 (129479883): junctional adhesion molecule 3 [K06785]
- IGSF5 (129483007): junctional adhesion molecule 4 [K06786]
- IKBKB (129491548): inhibitor of nuclear factor kappa-B kinase subunit beta [K07209; EC 2.7.11.10]
- IKBKG (129476172): inhibitor of nuclear factor kappa-B kinase subunit gamma [K07210]
- PTPN11 (129460033): tyrosine-protein phosphatase non-receptor type 11 [K07293; EC 3.1.3.48]
- PTPRZ1 (129484944): receptor-type tyrosine-protein phosphatase zeta [K08114; EC 3.1.3.48]
- HBEGF (129486299): heparin-binding EGF-like growth factor [K08523]
- NOD1 (129490080): nucleotide-binding oligomerization domain-containing protein 1 [K08727]
- CXCL8 (129491726): interleukin 8 [K10030]
- CCL5 (129469442): C-C motif chemokine 5 [K12499]

This pathway is Epithelial cell signaling in Helicobacter pylori infection - Symphalangus syndactylus (siamang).
KEGG pathway ssyn05120
Class: Human Diseases > Infectious disease: bacterial
